Organism: Actinomadura hallensis. Proteins placed by automatic annotation (unreviewed entries).

Sub-pathway: 5-aminolevulinate from L-glutamyl-tRNA(Glu)
Step 1 of 2: glutamyl-tRNA reductase (EC 1.2.1.70). Genes: hemA (FHX41_5556, A0A543IMJ3)
  (S)-4-amino-5-oxopentanoate + tRNA(Glu) + NADP(+) = L-glutamyl-tRNA(Glu) + NADPH + H(+) [RHEA:12344]
Step 2 of 2: glutamate-1-semialdehyde 2,1-aminomutase (EC 5.4.3.8). Genes: hemL (FHX41_5550, A0A543IMG5)
  (S)-4-amino-5-oxopentanoate = 5-aminolevulinate [RHEA:14265]

Sub-pathway: coproporphyrinogen-III from 5-aminolevulinate
Step 1 of 4: porphobilinogen synthase (EC 4.2.1.24). Genes: FHX41_5553 (A0A543IML7)
  2 5-aminolevulinate = porphobilinogen + 2 H2O + H(+) [RHEA:24064]
Step 4 of 4: uroporphyrinogen decarboxylase (EC 4.1.1.37). Genes: hemE (FHX41_2008, A0A543ICQ6)
  uroporphyrinogen III + 4 H(+) = coproporphyrinogen III + 4 CO2 [RHEA:19865]

Pathway: protoporphyrin-IX biosynthesis (porphyrin-containing compound metabolism) in Actinomadura hallensis.
